Glycogen biosynthesis in Metabacillus idriensis

Class: Glycan biosynthesis. Proteins placed by automatic annotation (unreviewed entries).

Member: glucose-1-phosphate adenylyltransferase (EC 2.7.7.27). Genes: glgC (GJU41_14675, A0A6I2MCY2)
  alpha-D-glucose 1-phosphate + ATP + H(+) = ADP-alpha-D-glucose + diphosphate [RHEA:12120]
Member: starch synthase (EC 2.4.1.21). Genes: glgA (GJU41_14685, A0A6I2MDV3)
  [(1->4)-alpha-D-glucosyl](n) + ADP-alpha-D-glucose = [(1->4)-alpha-D-glucosyl](n+1) + ADP + H(+) [RHEA:18189]
Other members. Genes: glgB (GJU41_14670, A0A6I2MHC0)
